One subsystem of Gut microbiome atlas model msp_0784, a genome-scale metabolic model of unclassified Ruminococcaceae (metagenomic species pangenome msp_0784): 7 reactions.
The model file names no subsystems; reactions are grouped by the subsystem or pathway that their identifiers have in BiGG, VMH, KEGG or MetaCyc, so a group may be only a fragment of its pathway.

reaction | equation | compartment | EC | gene rule | PMID
Sphingomyelin cholinephosphohydrolase | H2O + Sphingomyelin -> Ceramide + Phosphocholine | cytosol | 3.1.4.12 | - | -
beta-D-Galactosyl-1,4-beta-D-glucosylceramide galactohydrolase | H2O + LacCer -> beta D-Galactose + Glucocerebroside | cytosol | 3.2.1.23 | - | -
Acylneuraminyl hydrolase | H2O + GM4 -> Neu5Ac + Cerebroside | cytosol | 3.2.1.18 | - | -
N-acylsphingosine amidohydrolase | H2O + Dihydroceramide -> Carboxylic acid + Sphinganine | cytosol | 3.5.1.23 | - | -
Phytoceramide amidohydrolase | H2O + Ceramide II -> Carboxylic acid + Phytosphingosine | cytosol | 3.5.1.23 | - | -
beta-D-Galactosyl-1,4-beta-D-glucosylceramide galactohydrolase | H2O + LacCer -> Galactose + Glucocerebroside | cytosol | 3.2.1.23 | - | -
Digalactosylceramide galactohydrolase | H2O + Digalactosylceramide -> Galactose + Cerebroside | cytosol | 3.2.1.22 | - | -

Subsystem: Sphingolipid metabolism